Organism: Ligilactobacillus agilis DSM 20509. Proteins placed by automatic annotation (unreviewed entries).

Sub-pathway: L-leucine from 3-methyl-2-oxobutanoate
Step 4 of 4: branched-chain-amino-acid transaminase (EC 2.6.1.42). Genes: FC14_GL000199 (A0A0R2A8G2)
  L-isoleucine + 2-oxoglutarate = (S)-3-methyl-2-oxopentanoate + L-glutamate [RHEA:24801]
  L-valine + 2-oxoglutarate = 3-methyl-2-oxobutanoate + L-glutamate [RHEA:24813]
  L-leucine + 2-oxoglutarate = 4-methyl-2-oxopentanoate + L-glutamate [RHEA:18321]

Pathway: L-leucine biosynthesis (amino-acid biosynthesis) in Ligilactobacillus agilis DSM 20509.
